Fatty acids biosynthesis in Longitalea SCSIO 12813

Genome GCF_030845195.1 (Bacteroidota); 14 of 15 orthologous groups present.

- AccA, Acetyl-CoA carboxylase alpha subunit (COG0825; EC 6.4.1.2): RA156_RS02170 (WP_306642416.1, 322 aa)
  hydrogencarbonate + acetyl-CoA + ATP = malonyl-CoA + ADP + phosphate + H(+)
- AccB, Biotin carboxyl carrier protein (COG0511): RA156_RS13245 (WP_306640745.1, 176 aa)
- AccD, Acetyl-CoA carboxylase beta subunit (COG0777; EC 6.4.1.2): RA156_RS08540 (WP_306644161.1, 280 aa)
  hydrogencarbonate + acetyl-CoA + ATP = malonyl-CoA + ADP + phosphate + H(+)
- FabD, Malonyl CoA-acyl carrier protein transacylase (COG0331; EC 2.3.1.39): RA156_RS01765 (WP_306642295.1, 297 aa)
  holo-[ACP] + malonyl-CoA = malonyl-[ACP] + CoA
- FabH, 3-oxoacyl-[acyl-carrier-protein] synthase III (COG0332; EC 2.3.1.41;EC 2.3.1.180): RA156_RS13240 (WP_306640744.1, 336 aa)
  a fatty acyl-[ACP] + malonyl-[ACP] + H(+) = a 3-oxoacyl-[ACP] + holo-[ACP] + CO2; malonyl-[ACP] + acetyl-CoA + H(+) = 3-oxobutanoyl-[ACP] + CO2 + CoA
- FabG, 3-oxoacyl-[acyl-carrier-protein] reductase (COG1028; EC 1.1.1.100): RA156_RS05255 (WP_306643446.1, 271 aa), RA156_RS09560 (WP_306639734.1, 253 aa), RA156_RS10475 (WP_306639979.1, 248 aa), RA156_RS10860 (WP_306640082.1, 230 aa), RA156_RS12140 (WP_306640382.1, 253 aa), RA156_RS12225 (WP_306640409.1, 271 aa), RA156_RS13345 (WP_306640765.1, 262 aa)
  a (3R)-hydroxyacyl-[ACP] + NADP(+) = a 3-oxoacyl-[ACP] + NADPH + H(+)
- FabA, 3-hydroxymyristoyl/3-hydroxydecanoyl-[acyl carrier protein] dehydratase (COG0764; EC 4.2.1.59): RA156_RS00855 (WP_306642022.1, 472 aa)
  a (3R)-hydroxyacyl-[ACP] = a (2E)-enoyl-[ACP] + H2O
- FabI, Enoyl-[acyl-carrier-protein] reductase (COG0623; EC 1.3.1.9): RA156_RS08380 (WP_306644131.1, 273 aa)
  a 2,3-saturated acyl-[ACP] + NAD(+) = a (2E)-enoyl-[ACP] + NADH + H(+)
- FabB, 3-oxoacyl-[acyl-carrier-protein] synthase (COG0304; EC 2.3.1.41): RA156_RS03130 (WP_306642697.1, 363 aa), RA156_RS15880 (WP_306641504.1, 414 aa)
  a fatty acyl-[ACP] + malonyl-[ACP] + H(+) = a 3-oxoacyl-[ACP] + holo-[ACP] + CO2
- PaaJ, Acetyl-CoA acetyltransferase (COG0183; EC 2.3.1.9): RA156_RS01305 (WP_306642153.1, 392 aa), RA156_RS07175 (WP_306643886.1, 402 aa), RA156_RS08640 (WP_306639470.1, 391 aa)
  2 acetyl-CoA = acetoacetyl-CoA + CoA
- FadB, 3-hydroxyacyl-CoA dehydrogenase (COG1250; EC 1.1.1.35): RA156_RS01310 (WP_306642155.1, 800 aa), RA156_RS08585 (WP_306644170.1, 386 aa), RA156_RS10050 (WP_306639857.1, 295 aa)
  a (3S)-3-hydroxyacyl-CoA + NAD(+) = a 3-oxoacyl-CoA + NADH + H(+)
- CaiD, Enoyl-CoA hydratase/carnithine racemase (COG1024; EC 4.2.1.17;EC 4.2.1.149): RA156_RS01310 (WP_306642155.1, 800 aa), RA156_RS08410 (WP_306644137.1, 253 aa), RA156_RS09620 (WP_306639746.1, 258 aa), RA156_RS15530 (WP_306641378.1, 258 aa)
  (1) a 4-saturated-(3S)-3-hydroxyacyl-CoA = a (3E)-enoyl-CoA + H2O. (2) a (3S)-3-hydroxyacyl-CoA = a (2E)-enoyl-CoA + H2O; (R)-carnitinyl-CoA = crotonobetainyl-CoA + H2O
- CaiA, Acyl-CoA dehydrogenase (COG1960; EC 1.3.99.-): RA156_RS00680 (WP_306641959.1, 380 aa), RA156_RS01300 (WP_306642151.1, 596 aa), RA156_RS02405 (WP_306642482.1, 370 aa), RA156_RS16510 (WP_306641722.1, 392 aa)
- AcpP, Acyl carrier protein (COG0236): RA156_RS15875 (WP_306641503.1, 78 aa)
Not found in this genome: AccC (COG0439)
